AMP biosynthesis via de novo pathway in Aliidiomarina haloalkalitolerans

Class: Purine metabolism. Proteins placed by automatic annotation (unreviewed entries).

Sub-pathway: AMP from IMP
Step 1 of 2: adenylosuccinate synthase (EC 6.3.4.4). Genes: purA (CWE06_04340, A0A432VVG6)
  IMP + L-aspartate + GTP = N(6)-(1,2-dicarboxyethyl)-AMP + GDP + phosphate + 2 H(+) [RHEA:15753]
Step 2 of 2: adenylosuccinate lyase (EC 4.3.2.2). Genes: CWE06_02190 (A0A432VYC8)
  N(6)-(1,2-dicarboxyethyl)-AMP = fumarate + AMP [RHEA:16853]
  (2S)-2-[5-amino-1-(5-phospho-beta-D-ribosyl)imidazole-4-carboxamido]succinate = 5-amino-1-(5-phospho-beta-D-ribosyl)imidazole-4-carboxamide + fumarate [RHEA:23920]
